EMBL GEMs Sphingomonas mucosissima DSM 17494: Fructose and mannose metabolism
Organism: Sphingomonas mucosissima DSM 17494
3 reactions and 2 genes.
The model file names no subsystems; reactions are grouped by the subsystem or pathway that their identifiers have in BiGG, VMH, KEGG or MetaCyc, so a group may be only a fragment of its pathway.

1. D Fructose 1 phosphate D glyceraldehyde 3 phosphate lyase, EC 4.1.2.13
   D-Fructose 1-phosphate <-> Dihydroxyacetone phosphate + D-Glyceraldehyde  (cytosol)

2. Mannose 1 phosphate guanylyltransferase, EC 2.7.7.13
   GTP + H+ + D-Mannose 1-phosphate -> GDP-D-mannose + Diphosphate  (cytosol)
   Genes: WP_088332456.1

3. D sorbitol dehydrogenase  D fructose producing, EC 1.1.1.15
   NAD+ + D-Sorbitol -> D-Fructose + H+ + NADH  (cytosol)
   Genes: WP_088333949.1